# Motor proteins - Harpegnathos saltator (Jerdon's jumping ant)
KEGG pathway hst04814
Organism: Harpegnathos saltator (Jerdon's jumping ant) (Eukaryotes > Animals > Insects > Hymenoptera)
Derived from the reference map by orthology, which does not show that the pathway is active here.
Class: Cellular Processes > Cell motility

Genes:
* Dhc64C (105189630): dynein heavy chain, cytoplasmic isoform X1 [K10413]
* sw (105191965): cytoplasmic dynein 1 intermediate chain isoform X19 [K10415]
* Dlic (105190588): cytoplasmic dynein 1 light intermediate chain 2 isoform X1 [K10416]
* 105190710: cytoplasmic dynein 2 light intermediate chain 1 isoform X1 [K10417]
* 105184785: dynein light chain 1, cytoplasmic [K10418]
* robl (105185816): dynein light chain roadblock-type 2 isoform X2 [K10419]
* Dlc90F (105186468): dynein light chain Tctex-type [K10420]
* Dhc36C (105190989): dynein heavy chain 7, axonemal [K10408]
* Dhc62B (105182921): dynein heavy chain 7, axonemal [K10408]
* kl-2 (105189200): dynein heavy chain 2, axonemal [K10408]
* kl-3 (105189204): dynein heavy chain 8, axonemal [K10408]
* 105184951: dynein heavy chain 7, axonemal-like [K10408]
* 105185203: dynein beta chain, ciliary-like [K10408]
* Dhc98D (105188147): dynein heavy chain 10, axonemal [K10408]
* Dhc93AB (105181834): dynein beta chain, ciliary [K10408]
* Dhc1 (105191612): dynein heavy chain 5, axonemal isoform X2 [K10408]
* 112588051: dynein heavy chain 7, axonemal-like [K10408]
* Dnah3 (105180607): dynein heavy chain 3, axonemal [K10408]
* 105181762: dynein intermediate chain 2, ciliary isoform X1 [K10409]
* 105182415: dynein intermediate chain 2, axonemal [K11143]
* 105190619: WD repeat-containing protein 63 [K24722]
* 105183826: WD repeat-containing protein 78 [K24723]
* Dnali1 (105184578): 33 kDa inner dynein arm light chain, axonemal [K10410]
* 109503924: dynein light chain 1, axonemal-like [K10411]
* 105185568: dynein light chain 1, axonemal-like [K10411]
* 105191600: dynein light chain 4, axonemal isoform X1 [K10412]
* 105191601: dynein light chain 4, axonemal [K10412]
* DCTN1-p150 (105182728): dynactin subunit 1 isoform X1 [K04648]
* DCTN2-p50 (105181523): dynactin subunit 2 [K10424]
* 105190859: dynactin subunit 3 isoform X1 [K10425]
* DCTN4-p62 (105181720): dynactin subunit 4 isoform X1 [K10426]
* 105192150: dynactin subunit 5 [K10427]
* DCTN6-p27 (105191884): dynactin subunit 6 isoform X1 [K10428]
* Arp1 (105189391): actin-related protein 1 [K16575]
* Arp10 (105182794): actin-related protein 10 [K16576]
* cpa (105187062): F-actin-capping protein subunit alpha [K10364]
* cpb (105186248): F-actin-capping protein subunit beta [K10365]
* 105188281: bicaudal D-related protein homolog [K16756]
* hook (105182960): protein Hook homolog 3 [K16536]
* 105184153: tubulin alpha-1 chain [K07374]
* 105181900: tubulin alpha-1 chain [K07374]
* 105189040: tubulin alpha-1 chain isoform X1 [K07374]
* 105185022: tubulin alpha-1 chain [K07374]
* 105188000: tubulin alpha chain [K07374]
* 105190568: tubulin alpha-1 chain [K07374]
* 105183871: tubulin beta chain [K07375]
* 105186318: tubulin beta chain [K07375]
* 105186320: tubulin beta chain [K07375]
* 105186321: tubulin beta chain isoform X1 [K07375]
* 105186322: tubulin beta-1 chain [K07375]
* 105190967: tubulin gamma-2 chain [K10389]
* 105189126: tubulin delta chain [K10390]
* 105183800: tubulin epsilon chain isoform X1 [K10391]
* Khc (105189304): kinesin heavy chain isoform X1 [K10396; EC 5.6.1.3]
* Klc (105187772): kinesin light chain isoform X1 [K10407]
* Klp64D (105191706): kinesin-like protein KIF3A isoform X1 [K10394]
* Klp68D (105190933): kinesin-like protein KIF3B [K20196]
* Kap3 (105183933): kinesin-associated protein 3 isoform X1 [K25388]
* 105186869: osmotic avoidance abnormal protein 3 isoform X1 [K20198]
* unc-104 (105180471): kinesin-like protein unc-104 isoform X12 [K10392]
* 105190366: kinesin-like protein KIF13A isoform X1 [K17914]
* 105183056: mediator of RNA polymerase II transcription subunit 15a [K17914]
* neb (105192197): kinesin-like protein KIF14 isoform X1 [K17915]
* Klp98A (105186098): kinesin-like protein Klp98A isoform X1 [K17916]
* 105189157: uncharacterized protein LOC105189157 [K17916]
* Klp3A (105185933): chromosome-associated kinesin KIF4 [K10395]
* Klp31E (105185251): kinesin-like protein KIF21A isoform X1 [K24185]
* 105182911: kinesin-like protein Klp61F isoform X1 [K10398]
* 105186339: kinesin-like protein Klp61F [K10398]
* 105188191: kinesin-like protein KIF20B [K10402]
* 105185929: kinesin-like protein KIF23 [K17387]
* 105183095: kinesin-related protein 4 [K11498]
* 105191153: kinesin-like protein KIF18A [K10401]
* 105192418: kinesin-like protein KIF19 [K26157]
* 105188982: uncharacterized protein LOC105188982 [K10397]
* 105182554: kinesin-like protein CG14535 isoform X2 [K10404]
* 105191907: kinesin-like protein KIF12 isoform X1 [K10399]
* Klp10A (105190638): uncharacterized protein LOC105190638 isoform X3 [K10393]
* 105190202: protein claret segregational [K10405; EC 5.6.1.4]
* Myo61F (105191908): myosin-IB isoform X2 [K10356]
* 105189129: unconventional myosin-Ie [K10356]
* Myo31DF (105191095): myosin-IA [K10356]
* 105187687: myosin-IIIb isoform X1 [K08834; EC 2.7.11.1]
* ninaC (105189317): neither inactivation nor afterpotential protein C isoform X1 [K08834; EC 2.7.11.1]
* didum (105191851): unconventional myosin-Va isoform X2 [K10357]
* jar (105190921): myosin heavy chain 95F isoform X1 [K10358]
* ck (105183078): myosin-VIIa [K10359]
* 105181270: unconventional myosin-IXa isoform X1 [K10360]
* Myo10A (105182163): unconventional myosin-XV isoform X3 [K10361]
* 105191674: unconventional myosin-XVIIIa isoform X2 [K10362]
* Mhc (105191850): myosin heavy chain, muscle isoform X1 [K17751]
* zip (105183638): myosin heavy chain, non-muscle isoform X2 [K10352]
* Mlc-c (105187909): myosin-2 essential light chain isoform X1 [K12751]
* sqh (105186929): myosin regulatory light chain sqh [K12757]
* 105183366: actin-5C [K05692]
* 105181245: troponin T isoform X1 [K12046]
* TpnT (105190750): troponin T, skeletal muscle isoform X1 [K12046]
* wupA (105185413): troponin I isoform X1 [K12044]
* Tm1 (105182920): tropomyosin-2 isoform X8 [K10373]
* Tm2 (105188801): tropomyosin-1 [K10373]
* 105186233: tropomyosin-2 [K10374]
